Glycine biosynthesis in Sphingorhabdus rigui

Class: Amino-acid biosynthesis. Proteins placed by automatic annotation (unreviewed entries).

Sub-pathway: glycine from L-serine
Step 1 of 1: glycine hydroxymethyltransferase (EC 2.1.2.1). Genes: glyA (GGR91_001286, A0A840B3D1)
  (6R)-5,10-methylene-5,6,7,8-tetrahydrofolate + glycine + H2O = (6S)-5,6,7,8-tetrahydrofolate + L-serine [RHEA:15481]
